L-methionine biosynthesis via salvage pathway in Microvirga makkahensis

Class: Amino-acid biosynthesis. Proteins placed by automatic annotation (unreviewed entries).

Sub-pathway: S-methyl-5-thio-alpha-D-ribose 1-phosphate from S-methyl-5'-thioadenosine (phosphorylase route)
Step 1 of 1: S-methyl-5'-thioadenosine phosphorylase (EC 2.4.2.28). Genes: mtnP (GR328_02760, A0A7X3MNN1)
  S-methyl-5'-thioadenosine + phosphate = 5-(methylsulfanyl)-alpha-D-ribose 1-phosphate + adenine [RHEA:11852]
